L-histidine degradation VI in Roseitalea porphyridii
Subsystem of Roseitalea-porphyridii (paromita98/RECONSTRUCTION-OF-GENOME-SCALE-METABOLIC-MODEL), a genome-scale metabolic model of Roseitalea porphyridii. It holds 3 reactions and 3 genes.

reaction | equation | compartment | EC | gene rule | PMID
L-histidine ammonia-lyase (urocanate-forming) | L-Histidine => NH3 + Urocanate | cytosol | 4.3.1.3 | NZ_CP036532_1_17916_19439 | -
4,5-Dihydro-4-oxo-5-imidazolepropanoate hydro-lyase | H2O + Urocanate => H+ + 4-Imidazolone-5-propanoate | cytosol | 4.2.1.49 | NZ_CP036532_1_19480_21144 | -
4-imidazolone-5-propanoate amidohydrolase | H2O + H+ + 4-Imidazolone-5-propanoate => N-Formimino-L-glutamate | cytosol | 3.5.2.7 | NZ_CP036532_1_16712_17911 | -